Benzoate degradation - Parasphingorhabdus halotolerans
KEGG pathway phao00362
Organism: Parasphingorhabdus halotolerans (Prokaryotes > Bacteria > Alphaproteobacteria > Parasphingorhabdus)
Projected from a reference pathway through KEGG orthologs, so not all of it need apply to this organism.
Class: Metabolism > Xenobiotics biodegradation and metabolism

## Reactions
* Cyclohexane-1-carboxylate => trans-4-Hydroxycyclohexanecarboxylate. Cyclohexane-1-carboxylate + 2 Reduced ferredoxin + Oxygen + 2 H+ <=> trans-4-Hydroxycyclohexanecarboxylate + 2 Oxidized ferredoxin + H2O (R13327, EC 1.14.15.40). Catalysed by 3-phenylpropionate/trans-cinnamate dioxygenase ferredoxin reductase component: HF685_03335; ferredoxin, 2Fe-2S: HF685_01300, HF685_05315, HF685_12615.
* 2-Hydroxy-2,4-pentadienoate => 4-Hydroxy-2-oxopentanoate. 2-Hydroxy-2,4-pentadienoate + H2O <=> 4-Hydroxy-2-oxopentanoate (R02601, EC 4.2.1.80). Catalysed by 2-keto-4-pentenoate hydratase: HF685_03895; 2-oxopent-4-enoate/cis-2-oxohex-4-enoate hydratase: HF685_05520.
* 4-Hydroxy-2-oxopentanoate => Acetaldehyde + Pyruvate. Acetaldehyde + Pyruvate <=> 4-Hydroxy-2-oxopentanoate (R00750, EC 4.1.3.39). Catalysed by 4-hydroxy 2-oxovalerate aldolase: dmpG (HF685_05510).
* Acetaldehyde <=> Acetyl-CoA. Acetaldehyde + CoA + NAD+ <=> Acetyl-CoA + NADH + H+ (R00228, EC 1.2.1.10). Catalysed by acetaldehyde dehydrogenase: HF685_05515.
* 2-Carboxy-2,5-dihydro-5-oxofuran-2-acetate <=> 2-Oxo-2,3-dihydrofuran-5-acetate. 2-Carboxy-2,5-dihydro-5-oxofuran-2-acetate <=> 2-Oxo-2,3-dihydrofuran-5-acetate + CO2 (R03470, EC 4.1.1.44). Catalysed by 4-carboxymuconolactone decarboxylase: HF685_07665.
* 3-Hydroxypimeloyl-CoA => 3-Oxopimeloyl-CoA. 3-Hydroxypimeloyl-CoA + NAD+ <=> 3-Oxopimeloyl-CoA + NADH + H+ (R05305, EC 1.1.1.35). Catalysed by 3-hydroxyacyl-CoA dehydrogenase / enoyl-CoA hydratase / 3-hydroxybutyryl-CoA epimerase: HF685_10685; 3-hydroxyacyl-CoA dehydrogenase: HF685_14000.
* Crotonoyl-CoA => (S)-3-Hydroxybutanoyl-CoA. (S)-3-Hydroxybutanoyl-CoA <=> Crotonoyl-CoA + H2O (R03026, EC 4.2.1.17). Catalysed by enoyl-CoA hydratase: HF685_06630; 3-hydroxyacyl-CoA dehydrogenase / enoyl-CoA hydratase / 3-hydroxybutyryl-CoA epimerase: HF685_10685.
* (S)-3-Hydroxybutanoyl-CoA => Acetoacetyl-CoA. (S)-3-Hydroxybutanoyl-CoA + NADP+ <=> Acetoacetyl-CoA + NADPH + H+ (R01976, EC 1.1.1.157). Catalysed by 3-hydroxybutyryl-CoA dehydrogenase: HF685_14965.
* Acetoacetyl-CoA => Acetyl-CoA. 2 Acetyl-CoA <=> CoA + Acetoacetyl-CoA (R00238, EC 2.3.1.9). Catalysed by acetyl-CoA C-acetyltransferase: HF685_03915, HF685_05580, HF685_09165, HF685_10690, HF685_12205, HF685_12240, HF685_14015.
